Organism: Caballeronia mineralivorans PML1(12). Proteins placed by automatic annotation (unreviewed entries).

Member: glycerol-3-phosphate dehydrogenase [NAD(P)(+)] (EC 1.1.1.94); glycerol-3-phosphate dehydrogenase (NAD(+)) (EC 1.1.1.8). Genes: gpsA (EOS_28625, A0A0J1CPZ4)
  sn-glycerol 3-phosphate + NAD(+) = dihydroxyacetone phosphate + NADH + H(+) [RHEA:11092]
  sn-glycerol 3-phosphate + NADP(+) = dihydroxyacetone phosphate + NADPH + H(+) [RHEA:11096]

Pathway: glycerophospholipid metabolism (membrane lipid metabolism) in Caballeronia mineralivorans PML1(12).
